MapMan bin: Carbohydrate metabolism > starch metabolism
Species: Miscanthus sinensis
Database: MapMan bin assignment (PLAZA 5.0)
Identifier: 3.2
Parent bin: Carbohydrate metabolism
Child terms with annotated genes: Carbohydrate metabolism > starch metabolism > granule initiation (8); Carbohydrate metabolism > starch metabolism > biosynthesis (41); Carbohydrate metabolism > starch metabolism > degradation (52)

Carbohydrate metabolism > starch metabolism > granule initiation (8):
- Misin01G123000
- Misin02G111100
- Misin05G064800
- Misin06G036400
- Misin07G066800
- Misin16G065200
- Misin17G081600
- MisinT345200

Carbohydrate metabolism > starch metabolism > biosynthesis (41):
- Misin01G090600
- Misin01G220200
- Misin01G269200
- Misin02G079300
- Misin02G214100
- Misin03G068900
- Misin03G134300
- Misin03G197800
- Misin04G090700
- Misin04G111900
- Misin04G155700
- Misin04G212600
- Misin05G197100
- Misin05G201800
- Misin06G182200
- Misin06G198900
- Misin06G208500
- Misin07G032600
- Misin07G125100
- Misin07G238000
- Misin07G329600
- Misin07G352300
- Misin07G481300
- Misin07G533900
- Misin08G033200
- Misin08G152200
- Misin11G070100
- Misin11G221500
- Misin12G068500
- Misin12G199800
- Misin13G083400
- Misin13G177100
- Misin16G130900
- Misin17G131000
- Misin17G213400
- Misin17G255500
- Misin18G051700
- Misin18G102500
- Misin19G002300
- Misin19G100900
- MisinT393000

Carbohydrate metabolism > starch metabolism > degradation (52):
- Misin01G063200
- Misin01G277300
- Misin01G361800
- Misin01G486600
- Misin01G494100
- Misin01G515100
- Misin02G062300
- Misin02G205400
- Misin02G262000
- Misin02G268900
- Misin02G506000
- Misin02G511300
- Misin03G153100
- Misin03G158600
- Misin03G195400
- Misin03G202300
- Misin03G347200
- Misin04G132500
- Misin04G171500
- Misin04G177400
- Misin04G207500
- Misin04G215400
- Misin04G311800
- Misin04G365700
- Misin04G386200
- Misin05G077600
- Misin05G257000
- Misin05G335800
- Misin06G086700
- Misin06G333500
- Misin07G115100
- Misin07G284200
- Misin07G284700
- Misin07G322000
- Misin07G504500
- Misin08G115100
- Misin08G298900
- Misin08G299000
- Misin11G063600
- Misin12G010600
- Misin12G065800
- Misin12G225400
- Misin13G088300
- Misin13G135500
- Misin14G042100
- Misin15G043800
- Misin18G152900
- Misin19G145000
- MisinT191500
- MisinT200600
- MisinT282800
- MisinT552400
